Isopentenyl diphosphate biosynthesis via DXP pathway in Clostridium putrefaciens

Class: Isoprenoid biosynthesis. Proteins placed by automatic annotation (unreviewed entries).

Sub-pathway: isopentenyl diphosphate from 1-deoxy-D-xylulose 5-phosphate
Step 1 of 6: 1-deoxy-D-xylulose-5-phosphate reductoisomerase (EC 1.1.1.267). Genes: dxr (NCTC9836_01321, A0A381J975)
  2-C-methyl-D-erythritol 4-phosphate + NADP(+) = 1-deoxy-D-xylulose 5-phosphate + NADPH + H(+) [RHEA:13717]
Step 2 of 6: 2-C-methyl-D-erythritol 4-phosphate cytidylyltransferase (EC 2.7.7.60). Genes: ispD (NCTC9836_02665, A0A381JD03)
  2-C-methyl-D-erythritol 4-phosphate + CTP + H(+) = 4-CDP-2-C-methyl-D-erythritol + diphosphate [RHEA:13429]
Step 3 of 6: 4-(cytidine 5'-diphospho)-2-C-methyl-D-erythritol kinase (EC 2.7.1.148). Genes: ispE (NCTC9836_00945, A0A381J6N0)
  4-CDP-2-C-methyl-D-erythritol + ATP = 4-CDP-2-C-methyl-D-erythritol 2-phosphate + ADP + H(+) [RHEA:18437]
Step 4 of 6: 2-C-methyl-D-erythritol 2,4-cyclodiphosphate synthase (EC 4.6.1.12). Genes: ispF (NCTC9836_02349, A0A381JC59)
  4-CDP-2-C-methyl-D-erythritol 2-phosphate = 2-C-methyl-D-erythritol 2,4-cyclic diphosphate + CMP [RHEA:23864]
Step 5 of 6: (E)-4-hydroxy-3-methylbut-2-enyl-diphosphate synthase (flavodoxin) (EC 1.17.7.3). Genes: ispG (NCTC9836_01323, A0A381J8H4)
  (2E)-4-hydroxy-3-methylbut-2-enyl diphosphate + oxidized [flavodoxin] + H2O + 2 H(+) = 2-C-methyl-D-erythritol 2,4-cyclic diphosphate + reduced [flavodoxin] [RHEA:43604]
Step 6 of 6: 4-hydroxy-3-methylbut-2-enyl diphosphate reductase (EC 1.17.7.4). Genes: ispH (NCTC9836_01393, A0A381J9D7)
  dimethylallyl diphosphate + 2 oxidized [2Fe-2S]-[ferredoxin] + H2O = (2E)-4-hydroxy-3-methylbut-2-enyl diphosphate + 2 reduced [2Fe-2S]-[ferredoxin] + 2 H(+) [RHEA:24825]
  isopentenyl diphosphate + 2 oxidized [2Fe-2S]-[ferredoxin] + H2O = (2E)-4-hydroxy-3-methylbut-2-enyl diphosphate + 2 reduced [2Fe-2S]-[ferredoxin] + 2 H(+) [RHEA:24488]
